Pyridoxal 5'-phosphate salvage in Streptomyces scabiei 87.22

Class: Cofactor metabolism. Proteins placed by automatic annotation (unreviewed entries).

Sub-pathway: pyridoxal 5'-phosphate from pyridoxine 5'-phosphate
Step 1 of 1: pyridoxal 5'-phosphate synthase (EC 1.4.3.5). Genes: pdxH (SCAB_51331, C9YTM6)
  pyridoxine 5'-phosphate + O2 = pyridoxal 5'-phosphate + H2O2 [RHEA:15149]
  pyridoxamine 5'-phosphate + O2 + H2O = pyridoxal 5'-phosphate + H2O2 + NH4(+) [RHEA:15817]
